Organism: Lolium perenne
Source: MapMan bin assignment (PLAZA 5.0)

Polypeptide (2):
V3.Lp_chr7_0.1G5092, V3.Lp_chr4_0G18008

CEP-receptor kinase (2):
V3.Lp_chr4_0G10842, V3.Lp_chr5_0G252

MapMan bin: Nutrient uptake > nitrogen assimilation > systemic nitrogen signalling
Identifier: 25.1.1
Parent bin: Nutrient uptake > nitrogen assimilation
Child terms with annotated genes: Nutrient uptake > nitrogen assimilation > systemic nitrogen signalling > signalling polypeptide (CEP) (2); Nutrient uptake > nitrogen assimilation > systemic nitrogen signalling > CEP-receptor kinase (CEPR) (2)
